Organism: Magnetofaba australis IT-1. Proteins placed by automatic annotation (unreviewed entries).

Sub-pathway: isopentenyl diphosphate from 1-deoxy-D-xylulose 5-phosphate
Step 1 of 6: 1-deoxy-D-xylulose-5-phosphate reductoisomerase (EC 1.1.1.267). Genes: dxr (MAIT1_03315, A0A1Y2K641)
  2-C-methyl-D-erythritol 4-phosphate + NADP(+) = 1-deoxy-D-xylulose 5-phosphate + NADPH + H(+) [RHEA:13717]
Step 2 of 6: 2-C-methyl-D-erythritol 4-phosphate cytidylyltransferase (EC 2.7.7.60). Genes: ispD (MAIT1_02768, A0A1Y2K3F4)
  2-C-methyl-D-erythritol 4-phosphate + CTP + H(+) = 4-CDP-2-C-methyl-D-erythritol + diphosphate [RHEA:13429]
Step 3 of 6: 4-(cytidine 5'-diphospho)-2-C-methyl-D-erythritol kinase (EC 2.7.1.148). Genes: ispE (MAIT1_04120, A0A1Y2K7A9)
  4-CDP-2-C-methyl-D-erythritol + ATP = 4-CDP-2-C-methyl-D-erythritol 2-phosphate + ADP + H(+) [RHEA:18437]
Step 4 of 6: 2-C-methyl-D-erythritol 2,4-cyclodiphosphate synthase (EC 4.6.1.12). Genes: ispF (MAIT1_02767, A0A1Y2K3S5)
  4-CDP-2-C-methyl-D-erythritol 2-phosphate = 2-C-methyl-D-erythritol 2,4-cyclic diphosphate + CMP [RHEA:23864]
Step 5 of 6: (E)-4-hydroxy-3-methylbut-2-enyl-diphosphate synthase (flavodoxin) (EC 1.17.7.3). Genes: ispG (MAIT1_01256, A0A1Y2K8E2)
  (2E)-4-hydroxy-3-methylbut-2-enyl diphosphate + oxidized [flavodoxin] + H2O + 2 H(+) = 2-C-methyl-D-erythritol 2,4-cyclic diphosphate + reduced [flavodoxin] [RHEA:43604]
Step 6 of 6: 4-hydroxy-3-methylbut-2-enyl diphosphate reductase (EC 1.17.7.4). Genes: ispH (MAIT1_00363, A0A1Y2KAD9)
  isopentenyl diphosphate + 2 oxidized [2Fe-2S]-[ferredoxin] + H2O = (2E)-4-hydroxy-3-methylbut-2-enyl diphosphate + 2 reduced [2Fe-2S]-[ferredoxin] + 2 H(+) [RHEA:24488]
  dimethylallyl diphosphate + 2 oxidized [2Fe-2S]-[ferredoxin] + H2O = (2E)-4-hydroxy-3-methylbut-2-enyl diphosphate + 2 reduced [2Fe-2S]-[ferredoxin] + 2 H(+) [RHEA:24825]

Pathway: isopentenyl diphosphate biosynthesis via DXP pathway (isoprenoid biosynthesis) in Magnetofaba australis IT-1.
